# External stimuli response > light > red/far red light > substrate adaptor of phytochrome signalling SCF ubiquitin ligase (AFR)

Organism: Oropetium thomaeum
Source: MapMan bin assignment (PLAZA 5.0)

Genes assigned to this bin (1):
- Ot_Chr2_g15712

Identifier: 26.1.1.5
Parent bin: External stimuli response > light > red/far red light
